# Naphthalene degradation - Gymnodinialimonas ceratoperidinii
KEGG pathway gce00626
Organism: Gymnodinialimonas ceratoperidinii (Prokaryotes > Bacteria > Alphaproteobacteria > Gymnodinialimonas)
Projected from a reference pathway through KEGG orthologs, so not all of it need apply to this organism.
Class: Metabolism > Xenobiotics biodegradation and metabolism

## Reactions
- Naphthalene => cis-1,2-Dihydronaphthalene-1,2-diol. Naphthalene + Oxygen + NADH + H+ <=> cis-1,2-Dihydronaphthalene-1,2-diol + NAD+ (R02968, EC 1.14.12.12). Catalysed by naphthalene 1,2-dioxygenase ferredoxin component: KYE46_03300.
- Salicylate => 2,5-Dihydroxybenzoate. Salicylate + NADH + Oxygen + H+ <=> 2,5-Dihydroxybenzoate + NAD+ + H2O (R07709, EC 1.14.13.172). Catalysed by naphthalene 1,2-dioxygenase ferredoxin component: KYE46_03300.
- Salicylate => 2,5-Dihydroxybenzoate. Salicylate + NADPH + Oxygen + H+ <=> 2,5-Dihydroxybenzoate + NADP+ + H2O (R07710, EC 1.14.13.172). Catalysed by naphthalene 1,2-dioxygenase ferredoxin component: KYE46_03300.
- 1-Methylnaphthalene => cis-1,2-Dihydroxy-1,2-dihydro-8-methylnaphthalene. 1-Methylnaphthalene + Oxygen + NADH + H+ <=> cis-1,2-Dihydroxy-1,2-dihydro-8-methylnaphthalene + NAD+ (R06909, EC 1.14.12.12). Catalysed by naphthalene 1,2-dioxygenase ferredoxin component: KYE46_03300.
- 1-Hydroxymethylnaphthalene => 1-Naphthaldehyde. 1-Hydroxymethylnaphthalene + NAD+ <=> 1-Naphthaldehyde + NADH + H+ (R06917, EC 1.1.1.1). Catalysed by S-(hydroxymethyl)glutathione dehydrogenase / alcohol dehydrogenase: KYE46_06395; alcohol dehydrogenase, propanol-preferring: KYE46_03265.
- (2-Naphthyl)methanol => 2-Naphthaldehyde. (2-Naphthyl)methanol + NAD+ <=> 2-Naphthaldehyde + NADH + H+ (R06927, EC 1.1.1.1). Catalysed by S-(hydroxymethyl)glutathione dehydrogenase / alcohol dehydrogenase: KYE46_06395; alcohol dehydrogenase, propanol-preferring: KYE46_03265.
- (2-Naphthyl)methanol => cis-1,2-Dihydroxy-1,2-dihydro-7-hydroxymethylnaphthalene. (2-Naphthyl)methanol + Oxygen + NADH + H+ <=> cis-1,2-Dihydroxy-1,2-dihydro-7-hydroxymethylnaphthalene + NAD+ (R06930, EC 1.14.12.12). Catalysed by naphthalene 1,2-dioxygenase ferredoxin component: KYE46_03300.
- 2-Methylnaphthalene => cis-1,2-Dihydroxy-1,2-dihydro-7-methylnaphthalene. 2-Methylnaphthalene + Oxygen + NADH + H+ <=> cis-1,2-Dihydroxy-1,2-dihydro-7-methylnaphthalene + NAD+ (R06937, EC 1.14.12.12). Catalysed by naphthalene 1,2-dioxygenase ferredoxin component: KYE46_03300.
